One subsystem of EMBL GEMs Kocuria salsicia G1, a genome-scale metabolic model of Kocuria salsicia G1: 116 reactions and 52 genes.
The model file names no subsystems; reactions are grouped by the subsystem or pathway that their identifiers have in BiGG, VMH, KEGG or MetaCyc, so a group may be only a fragment of its pathway.

1. 1,2 diacylglycerol transport via flipping (periplasm to cytoplasm, n-C14:1)
   1,2-Diacyl-sn-glycerol (ditetradec-7-enoyl, n-C14:1) [periplasm] → 1,2-Diacyl-sn-glycerol (ditetradec-7-enoyl, n-C14:1) [cytosol]

2. 1,2 diacylglycerol transport via flipping (periplasm to cytoplasm, n-C16:0)
   1,2-Diacyl-sn-glycerol (dihexadecanoyl, n-C16:0) [periplasm] → 1,2-Diacyl-sn-glycerol (dihexadecanoyl, n-C16:0) [cytosol]

3. 1,2 diacylglycerol transport via flipping (periplasm to cytoplasm, n-C16:1)
   1,2-Diacyl-sn-glycerol (dihexadec-9-enoyl, n-C16:1) [periplasm] → 1,2-Diacyl-sn-glycerol (dihexadec-9-enoyl, n-C16:1) [cytosol]

4. 1,2 diacylglycerol transport via flipping (periplasm to cytoplasm, n-C18:0)
   1,2-Diacyl-sn-glycerol (dioctadecanoyl, n-C18:0) [periplasm] → 1,2-Diacyl-sn-glycerol (dioctadecanoyl, n-C18:0) [cytosol]

5. 2-Acyl-sn-glycero-3-phosphoethanolamine (n-C12:0) transporter via facilitated diffusion (periplasm)
   2-Acyl-sn-glycero-3-phosphoethanolamine (n-C12:0) [periplasm] → 2-Acyl-sn-glycero-3-phosphoethanolamine (n-C12:0) [cytosol]

6. 2-Acyl-sn-glycero-3-phosphoethanolamine (n-C14:0) transporter via facilitated diffusion (periplasm)
   2-Acyl-sn-glycero-3-phosphoethanolamine (n-C14:0) [periplasm] → 2-Acyl-sn-glycero-3-phosphoethanolamine (n-C14:0) [cytosol]

7. 2-Acyl-sn-glycero-3-phosphoethanolamine (n-C14:1) transporter via facilitated diffusion (periplasm)
   2-Acyl-sn-glycero-3-phosphoethanolamine (n-C14:1) [periplasm] → 2-Acyl-sn-glycero-3-phosphoethanolamine (n-C14:1) [cytosol]

8. 2-Acyl-sn-glycero-3-phosphoethanolamine (n-C16:0) transporter via facilitated diffusion (periplasm)
   2-Acyl-sn-glycero-3-phosphoethanolamine (n-C16:0) [periplasm] → 2-Acyl-sn-glycero-3-phosphoethanolamine (n-C16:0) [cytosol]

9. 2-Acyl-sn-glycero-3-phosphoethanolamine (n-C16:1) transporter via facilitated diffusion (periplasm)
   2-Acyl-sn-glycero-3-phosphoethanolamine (n-C16:1) [periplasm] → 2-Acyl-sn-glycero-3-phosphoethanolamine (n-C16:1) [cytosol]

10. 2-Acyl-sn-glycero-3-phosphoethanolamine (n-C18:0) transporter via facilitated diffusion (periplasm)
   2-Acyl-sn-glycero-3-phosphoethanolamine (n-C18:0) [periplasm] → 2-Acyl-sn-glycero-3-phosphoethanolamine (n-C18:0) [cytosol]

11. 2-Acyl-sn-glycero-3-phosphoethanolamine (n-C18:1) transporter via facilitated diffusion (periplasm)
   2-Acyl-sn-glycero-3-phosphoethanolamine (n-C18:1) [periplasm] → 2-Acyl-sn-glycero-3-phosphoethanolamine (n-C18:1) [cytosol]

12. 2-Acyl-sn-glycero-3-phosphoglycerol (n-C12:0) transporter via facilitated diffusion (periplasm)
   2-Acyl-sn-glycero-3-phosphoglycerol (n-C12:0) [periplasm] → 2-Acyl-sn-glycero-3-phosphoglycerol (n-C12:0) [cytosol]

13. 2-Acyl-sn-glycero-3-phosphoglycerol (n-C14:0) transporter via facilitated diffusion (periplasm)
   2-Acyl-sn-glycero-3-phosphoglycerol (n-C14:0) [periplasm] → 2-Acyl-sn-glycero-3-phosphoglycerol (n-C14:0) [cytosol]

14. 2-Acyl-sn-glycero-3-phosphoglycerol (n-C14:1) transporter via facilitated diffusion (periplasm)
   2-Acyl-sn-glycero-3-phosphoglycerol (n-C14:1) [periplasm] → 2-Acyl-sn-glycero-3-phosphoglycerol (n-C14:1) [cytosol]

15. 2-Acyl-sn-glycero-3-phosphoglycerol (n-C16:1) transporter via facilitated diffusion (periplasm)
   2-Acyl-sn-glycero-3-phosphoglycerol (n-C16:1) [periplasm] → 2-Acyl-sn-glycero-3-phosphoglycerol (n-C16:1) [cytosol]

16. 2-Acyl-sn-glycero-3-phosphoglycerol (n-C18:0) transporter via facilitated diffusion (periplasm)
   2-Acyl-sn-glycero-3-phosphoglycerol (n-C18:0) [periplasm] → 2-Acyl-sn-glycero-3-phosphoglycerol (n-C18:0) [cytosol]

17. 2-Acyl-sn-glycero-3-phosphoglycerol (n-C18:1) transporter via facilitated diffusion (periplasm)
   2-Acyl-sn-glycero-3-phosphoglycerol (n-C18:1) [periplasm] → 2-Acyl-sn-glycero-3-phosphoglycerol (n-C18:1) [cytosol]

18. 5-Dehydro-D-gluconate transport via proton symport, reversible (periplasm)
   5-Dehydro-D-gluconate [periplasm] + H+ [periplasm] ⇌ 5-Dehydro-D-gluconate [cytosol] + H+ [cytosol]
   Genes: WP_055082573.1

19. Acetoacetate transport via proton symport  (periplasm)
   Acetoacetate [periplasm] + H+ [periplasm] ⇌ Acetoacetate [cytosol] + H+ [cytosol]
   Genes: WP_055084262.1

20. Na+/Acetate symport (periplasm)
   Acetate [periplasm] + Sodium [periplasm] ⇌ Acetate [cytosol] + Sodium [cytosol]
   Genes: WP_055083979.1

21. Adenine transport via proton symport (reversible) (periplasm)
   Adenine [periplasm] + H+ [periplasm] ⇌ Adenine [cytosol] + H+ [cytosol]
   Genes: WP_055083572.1

22. D-alanyl-D-alanine (DalaDala) transport via ABC system (periplasm)
   ATP [cytosol] + H2O [cytosol] + D-Alanyl-D-alanine [periplasm] → ADP [cytosol] + D-Alanyl-D-alanine [cytosol] + H+ [cytosol] + Phosphate [cytosol]
   Genes: WP_055083372.1 and WP_055083668.1 and WP_055083720.1 and WP_055084498.1 and WP_055084810.1

23. L-alanine transport in via proton symport (periplasm)
   L-Alanine [periplasm] + H+ [periplasm] → L-Alanine [cytosol] + H+ [cytosol]
   Genes: WP_055083546.1

24. Allantoin transport in via proton symport (periplasm)
   Allantoin [periplasm] + H+ [periplasm] ⇌ Allantoin [cytosol] + H+ [cytosol]
   Genes: WP_083482337.1

25. L-arabinose transport via proton antiport (periplasm)
   L-Arabinose [cytosol] + H+ [periplasm] → H+ [cytosol] + L-Arabinose [periplasm]
   Genes: WP_055086142.1

26. L-arginine transport out via proton antiport (cytoplasm to periplasm)
   L-Arginine [cytosol] + H+ [periplasm] → H+ [cytosol] + L-Arginine [periplasm]
   Genes: WP_083482244.1

27. Arsenite transporter via sodium antiport (periplasm)
   Arsenite [cytosol] + Sodium [periplasm] → Sodium [cytosol] + Arsenite [periplasm]
   Genes: WP_055081961.1

28. L-aspartate transport in via proton symport (periplasm)
   L-Aspartate [periplasm] + H+ [periplasm] → L-Aspartate [cytosol] + H+ [cytosol]
   Genes: WP_055084555.1

29. Beta-alanine transport in via proton symport (periplasm)
   Beta-Alanine [periplasm] + H+ [periplasm] → Beta-Alanine [cytosol] + H+ [cytosol]
   Genes: WP_055083546.1

30. Butyrate transport via proton symport, reversible (periplasm)
   Butyrate (n-C4:0) [periplasm] + H+ [periplasm] ⇌ Butyrate (n-C4:0) [cytosol] + H+ [cytosol]
   Genes: WP_055084262.1

31. Calcium transport via ABC system (periplasm), EC 3.6.3.8
   ATP [cytosol] + H2O [cytosol] + Calcium [periplasm] → ADP [cytosol] + Calcium [cytosol] + H+ [cytosol] + Phosphate [cytosol]
   Genes: WP_055084123.1

32. Catechol transport via diffusion   periplasm
   Catechol [periplasm] ⇌ Catechol [cytosol]

33. L-Cysteinylglycine (Cys-Gly) transport via ABC system (periplasm)
   ATP [cytosol] + H2O [cytosol] + Cys-Gly [periplasm] → ADP [cytosol] + Cys-Gly [cytosol] + H+ [cytosol] + Phosphate [cytosol]
   Genes: WP_055083372.1 and WP_055083668.1 and WP_055083720.1 and WP_055084498.1 and WP_055084810.1

34. Choline transport via proton symport (periplasm)
   Choline [periplasm] + H+ [periplasm] → Choline [cytosol] + H+ [cytosol]
   Genes: WP_055084749.1 or WP_083482372.1

35. CITt kt
   Citrate [periplasm] + H+ [periplasm] → Citrate [cytosol] + H+ [cytosol]
   Genes: WP_055082857.1 or WP_055086493.1

36. D-carnitine outward transport (H+ antiport)
   D-Carnitine [periplasm] + H+ [periplasm] ⇌ D-Carnitine [cytosol] + H+ [cytosol]
   Genes: WP_055086272.1

37. L-carnitine outward transport (H+ antiport)
   L-Carnitine [periplasm] + H+ [periplasm] ⇌ L-Carnitine [cytosol] + H+ [cytosol]
   Genes: WP_055086272.1

38. Crotonobetaine transport via ABC system (periplasm)
   ATP [cytosol] + H2O [cytosol] + Crotonobetaine [periplasm] → ADP [cytosol] + Crotonobetaine [cytosol] + H+ [cytosol] + Phosphate [cytosol]

39. Cronobetaine outward transport (H+ antiport)
   Crotonobetaine [periplasm] + H+ [periplasm] ⇌ Crotonobetaine [cytosol] + H+ [cytosol]
   Genes: WP_055086272.1

40. L-cysteine uptake via ABC system (periplasm), EC 3.6.3.21
   ATP [cytosol] + H2O [cytosol] + L-Cysteine [periplasm] → ADP [cytosol] + L-Cysteine [cytosol] + H+ [cytosol] + Phosphate [cytosol]
   Genes: WP_055085683.1 and WP_055086167.1 and WP_083482562.1

41. D-alanine transport in via proton symport (periplasm)
   D-Alanine [periplasm] + H+ [periplasm] → D-Alanine [cytosol] + H+ [cytosol]
   Genes: WP_055083546.1

42. D-lactate transport via proton symport (periplasm)
   H+ [periplasm] + D-Lactate [periplasm] ⇌ H+ [cytosol] + D-Lactate [cytosol]
   Genes: WP_055082293.1

43. D-serine transport in via proton symport (periplasm)
   H+ [periplasm] + D-Serine [periplasm] → H+ [cytosol] + D-Serine [cytosol]
   Genes: WP_055083546.1

44. Fructose-6-phosphate transport via phosphate antiport (periplasm)
   2 Phosphate [cytosol] + D-Fructose 6-phosphate [periplasm] → D-Fructose 6-phosphate [cytosol] + 2 Phosphate [periplasm]
   Genes: WP_055083817.1

45. Iron (III) transport via ABC system (GTP) (periplasm)
   GTP [cytosol] + H2O [cytosol] + Fe3+ [periplasm] → Fe3+ [cytosol] + GDP [cytosol] + H+ [cytosol] + Phosphate [cytosol]
   Genes: WP_055086386.1

46. Enterochelin transport (secretion)
   Enterochelin [cytosol] + H+ [periplasm] → H+ [cytosol] + Enterochelin [periplasm]
   Genes: WP_055083808.1

47. Glucose-6-phosphate transport via phosphate antiport (periplasm)
   2 Phosphate [cytosol] + D-Glucose 6-phosphate [periplasm] → D-Glucose 6-phosphate [cytosol] + 2 Phosphate [periplasm]
   Genes: WP_055083817.1

48. D-galactose transport in via proton symport (periplasm)
   D-Galactose [periplasm] + H+ [periplasm] → D-Galactose [cytosol] + H+ [cytosol]
   Genes: WP_055084202.1

49. D-Glucosamine 6-phosphate transport via phosphate antiport (periplasm)
   2 Phosphate [cytosol] + D-Glucosamine 6-phosphate [periplasm] → D-Glucosamine 6-phosphate [cytosol] + 2 Phosphate [periplasm]
   Genes: WP_055083817.1

50. D-gluconate transport via proton symport, reversible (periplasm)
   D-Gluconate [periplasm] + H+ [periplasm] ⇌ D-Gluconate [cytosol] + H+ [cytosol]
   Genes: WP_055082573.1

51. D-glucose transport in via proton symport (periplasm)
   D-Glucose [periplasm] + H+ [periplasm] → D-Glucose [cytosol] + H+ [cytosol]
   Genes: WP_055082878.1 or WP_055084202.1

52. L-glutamate transport via proton symport, reversible (periplasm)
   L-Glutamate [periplasm] + H+ [periplasm] ⇌ L-Glutamate [cytosol] + H+ [cytosol]
   Genes: WP_055084555.1

53. 4-aminobutyrate/glutamate antiport (periplasm)
   4-Aminobutanoate [cytosol] + L-Glutamate [periplasm] ⇌ L-Glutamate [cytosol] + 4-Aminobutanoate [periplasm]

54. 4-aminobutyrate transport in via proton symport (periplasm)
   4-Aminobutanoate [periplasm] + H+ [periplasm] → 4-Aminobutanoate [cytosol] + H+ [cytosol]
   Genes: WP_055084223.1

55. Glycine betaine transport via proton symport (periplasm)
   Glycine betaine [periplasm] + H+ [periplasm] → Glycine betaine [cytosol] + H+ [cytosol]
   Genes: WP_055086272.1

56. Glycerol-3-phosphate : phosphate antiporter (periplasm)
   Phosphate [cytosol] + Glycerol 3-phosphate [periplasm] → Glycerol 3-phosphate [cytosol] + Phosphate [periplasm]
   Genes: WP_055082801.1

57. Glycolate transport via proton symport, reversible (periplasm)
   Glycolate [periplasm] + H+ [periplasm] ⇌ Glycolate [cytosol] + H+ [cytosol]
   Genes: WP_055082293.1

58. Glycolate transport via sodium symport (periplasm)
   Glycolate [periplasm] + Sodium [periplasm] → Glycolate [cytosol] + Sodium [cytosol]
   Genes: WP_055083979.1

59. Glycerol transport via channel (periplasm)
   Glycerol [cytosol] ⇌ Glycerol [periplasm]
   Genes: none (spontaneous)

60. Glycine transport in via proton symport (periplasm)
   Glycine [periplasm] + H+ [periplasm] → Glycine [cytosol] + H+ [cytosol]
   Genes: WP_055083546.1

61. H2O transport via diffusion (periplasm)
   H2O [periplasm] ⇌ H2O [cytosol]
   Genes: none (spontaneous)

62. Hexanoate transport via proton symport, reversible (periplasm)
   H+ [periplasm] + Hexanoate (n-C6:0) [periplasm] ⇌ H+ [cytosol] + Hexanoate (n-C6:0) [cytosol]
   Genes: WP_055084262.1

63. ICITt kt
   H+ [periplasm] + Isocitrate [periplasm] ⇌ H+ [cytosol] + Isocitrate [cytosol]
   Genes: WP_055082857.1 or WP_055086493.1

64. L-idonate transport via proton symport, reversible (periplasm), EC 3.6.3
   H+ [periplasm] + L-Idonate [periplasm] ⇌ H+ [cytosol] + L-Idonate [cytosol]
   Genes: WP_055082573.1

65. Lactose transport via proton aniport (periplasm)
   Lactose [cytosol] + H+ [periplasm] → H+ [cytosol] + Lactose [periplasm]
   Genes: WP_055086142.1

66. L-lactate reversible transport via proton symport (periplasm)
   H+ [periplasm] + L-Lactate [periplasm] ⇌ H+ [cytosol] + L-Lactate [cytosol]
   Genes: WP_055082293.1

67. Mannose-6-phosphate transport via phosphate antiport (periplasm)
   2 Phosphate [cytosol] + D-Mannose 6-phosphate [periplasm] → D-Mannose 6-phosphate [cytosol] + 2 Phosphate [periplasm]
   Genes: WP_055083817.1

68. Manganese (Mn+2) transport in via proton symport (periplasm)
   H+ [periplasm] + Mn2+ [periplasm] → H+ [cytosol] + Mn2+ [cytosol]
   Genes: WP_062628004.1 or (WP_055085560.1 and WP_055085562.1 and WP_055085564.1)

69. Phosphatidate transport via ABC system (n-C12:0, periplasm)
   ATP [cytosol] + H2O [cytosol] + 1,2-didodecanoyl-sn-glycerol 3-phosphate [cytosol] → ADP [cytosol] + H+ [cytosol] + Phosphate [cytosol] + 1,2-didodecanoyl-sn-glycerol 3-phosphate [periplasm]
   Genes: WP_055085029.1

70. Phosphatidate transport via ABC system (n-C14:0, periplasm)
   ATP [cytosol] + H2O [cytosol] + 1,2-ditetradecanoyl-sn-glycerol 3-phosphate [cytosol] → ADP [cytosol] + H+ [cytosol] + Phosphate [cytosol] + 1,2-ditetradecanoyl-sn-glycerol 3-phosphate [periplasm]
   Genes: WP_055085029.1

71. Phosphatidate transport via ABC system (n-C14:1, periplasm)
   ATP [cytosol] + H2O [cytosol] + 1,2-ditetradec-7-enoyl-sn-glycerol 3-phosphate [cytosol] → ADP [cytosol] + H+ [cytosol] + Phosphate [cytosol] + 1,2-ditetradec-7-enoyl-sn-glycerol 3-phosphate [periplasm]
   Genes: WP_055085029.1

72. Phosphatidate transport via ABC system (n-C16:0, periplasm)
   ATP [cytosol] + H2O [cytosol] + 1,2-dihexadecanoyl-sn-glycerol 3-phosphate [cytosol] → ADP [cytosol] + H+ [cytosol] + Phosphate [cytosol] + 1,2-dihexadecanoyl-sn-glycerol 3-phosphate [periplasm]
   Genes: WP_055085029.1

73. Phosphatidate transport via ABC system (n-C16:1, periplasm)
   ATP [cytosol] + H2O [cytosol] + 1,2-dihexadec-9-enoyl-sn-glycerol 3-phosphate [cytosol] → ADP [cytosol] + H+ [cytosol] + Phosphate [cytosol] + 1,2-dihexadec-9-enoyl-sn-glycerol 3-phosphate [periplasm]
   Genes: WP_055085029.1

74. Phosphatidate transport via ABC system (n-C18:0, periplasm)
   ATP [cytosol] + H2O [cytosol] + 1,2-dioctadecanoyl-sn-glycerol 3-phosphate [cytosol] → ADP [cytosol] + H+ [cytosol] + Phosphate [cytosol] + 1,2-dioctadecanoyl-sn-glycerol 3-phosphate [periplasm]
   Genes: WP_055085029.1

75. Phosphatidate transport via ABC system (n-C18:1, periplasm)
   ATP [cytosol] + H2O [cytosol] + 1,2-dioctadec-11-enoyl-sn-glycerol 3-phosphate [cytosol] → ADP [cytosol] + H+ [cytosol] + Phosphate [cytosol] + 1,2-dioctadec-11-enoyl-sn-glycerol 3-phosphate [periplasm]
   Genes: WP_055085029.1

76. Phenylacetic acid transport via sodium symport MSF
   Sodium [periplasm] + Phenylacetic acid [periplasm] ⇌ Sodium [cytosol] + Phenylacetic acid [cytosol]
   Genes: WP_055083979.1

77. Phosphatidylethanolamine transport via ABC system (n-C12:0, periplasm)
   ATP [cytosol] + H2O [cytosol] + Phosphatidylethanolamine (didodecanoyl, n-C12:0) [cytosol] → ADP [cytosol] + H+ [cytosol] + Phosphate [cytosol] + Phosphatidylethanolamine (didodecanoyl, n-C12:0) [periplasm]
   Genes: WP_055085029.1

78. Phosphatidylethanolamine transport via ABC system (n-C14:0, periplasm)
   ATP [cytosol] + H2O [cytosol] + Phosphatidylethanolamine (ditetradecanoyl, n-C14:0) [cytosol] → ADP [cytosol] + H+ [cytosol] + Phosphate [cytosol] + Phosphatidylethanolamine (ditetradecanoyl, n-C14:0) [periplasm]
   Genes: WP_055085029.1

79. Phosphatidylethanolamine transport via ABC system (n-C14:1, periplasm)
   ATP [cytosol] + H2O [cytosol] + Phosphatidylethanolamine (ditetradec-7-enoyl, n-C14:1) [cytosol] → ADP [cytosol] + H+ [cytosol] + Phosphate [cytosol] + Phosphatidylethanolamine (ditetradec-7-enoyl, n-C14:1) [periplasm]
   Genes: WP_055085029.1

80. Phosphatidylethanolamine transport via ABC system (n-C16:0, periplasm)
   ATP [cytosol] + H2O [cytosol] + Phosphatidylethanolamine (dihexadecanoyl, n-C16:0) [cytosol] → ADP [cytosol] + H+ [cytosol] + Phosphate [cytosol] + Phosphatidylethanolamine (dihexadecanoyl, n-C16:0) [periplasm]
   Genes: WP_055085029.1

81. Phosphatidylethanolamine transport via ABC system (n-C16:1, periplasm)
   ATP [cytosol] + H2O [cytosol] + Phosphatidylethanolamine (dihexadec-9enoyl, n-C16:1) [cytosol] → ADP [cytosol] + H+ [cytosol] + Phosphate [cytosol] + Phosphatidylethanolamine (dihexadec-9enoyl, n-C16:1) [periplasm]
   Genes: WP_055085029.1

82. Phosphatidylethanolamine transport via ABC system (n-C18:0, periplasm)
   ATP [cytosol] + H2O [cytosol] + Phosphatidylethanolamine (dioctadecanoyl, n-C18:0) [cytosol] → ADP [cytosol] + H+ [cytosol] + Phosphate [cytosol] + Phosphatidylethanolamine (dioctadecanoyl, n-C18:0) [periplasm]
   Genes: WP_055085029.1

83. Phosphatidylethanolamine transport via ABC system (n-C18:1, periplasm)
   ATP [cytosol] + H2O [cytosol] + Phosphatidylethanolamine (dioctadec-11-enoyl, n-C18:1) [cytosol] → ADP [cytosol] + H+ [cytosol] + Phosphate [cytosol] + Phosphatidylethanolamine (dioctadec-11-enoyl, n-C18:1) [periplasm]
   Genes: WP_055085029.1

84. Phosphatidylglycerol transport via ABC system (n-C12:0, periplasm)
   ATP [cytosol] + H2O [cytosol] + Phosphatidylglycerol (didodecanoyl, n-C12:0) [cytosol] → ADP [cytosol] + H+ [cytosol] + Phosphate [cytosol] + Phosphatidylglycerol (didodecanoyl, n-C12:0) [periplasm]
   Genes: WP_055085029.1

85. Phosphatidylglycerol transport via ABC system (n-C14:0, periplasm)
   ATP [cytosol] + H2O [cytosol] + Phosphatidylglycerol (ditetradecanoyl, n-C14:0) [cytosol] → ADP [cytosol] + H+ [cytosol] + Phosphate [cytosol] + Phosphatidylglycerol (ditetradecanoyl, n-C14:0) [periplasm]
   Genes: WP_055085029.1

86. Phosphatidylglycerol transport via ABC system (n-C14:1, periplasm)
   ATP [cytosol] + H2O [cytosol] + Phosphatidylglycerol (ditetradec-7-enoyl, n-C14:1) [cytosol] → ADP [cytosol] + H+ [cytosol] + Phosphate [cytosol] + Phosphatidylglycerol (ditetradec-7-enoyl, n-C14:1) [periplasm]
   Genes: WP_055085029.1

87. Phosphatidylglycerol transport via ABC system (n-C16:0, periplasm)
   ATP [cytosol] + H2O [cytosol] + Phosphatidylglycerol (dihexadecanoyl, n-C16:0) [cytosol] → ADP [cytosol] + H+ [cytosol] + Phosphate [cytosol] + Phosphatidylglycerol (dihexadecanoyl, n-C16:0) [periplasm]
   Genes: WP_055085029.1

88. Phosphatidylglycerol transport via ABC system (n-C16:1, periplasm)
   ATP [cytosol] + H2O [cytosol] + Phosphatidylglycerol (dihexadec-9-enoyl, n-C16:1) [cytosol] → ADP [cytosol] + H+ [cytosol] + Phosphate [cytosol] + Phosphatidylglycerol (dihexadec-9-enoyl, n-C16:1) [periplasm]
   Genes: WP_055085029.1

89. Phosphatidylglycerol transport via ABC system (n-C18:0, periplasm)
   ATP [cytosol] + H2O [cytosol] + Phosphatidylglycerol (dioctadecanoyl, n-C18:0) [cytosol] → ADP [cytosol] + H+ [cytosol] + Phosphate [cytosol] + Phosphatidylglycerol (dioctadecanoyl, n-C18:0) [periplasm]
   Genes: WP_055085029.1

90. Phosphatidylglycerol transport via ABC system (n-C18:1, periplasm)
   ATP [cytosol] + H2O [cytosol] + Phosphatidylglycerol (dioctadec-11-enoyl, n-C18:1) [cytosol] → ADP [cytosol] + H+ [cytosol] + Phosphate [cytosol] + Phosphatidylglycerol (dioctadec-11-enoyl, n-C18:1) [periplasm]
   Genes: WP_055085029.1

91. Phosphatidylglycerophosphate transport via ABC system (n-C16:0, periplasm)
   ATP [cytosol] + H2O [cytosol] + Phosphatidylglycerophosphate (dihexadecanoyl, n-C16:0) [cytosol] → ADP [cytosol] + H+ [cytosol] + Phosphate [cytosol] + Phosphatidylglycerophosphate (dihexadecanoyl, n-C16:0) [periplasm]
   Genes: WP_055085029.1

92. Protoheme transport via ABC system (periplasm), EC 3.6.3.41
   ATP [cytosol] + H2O [cytosol] + Protoheme [cytosol] → ADP [cytosol] + H+ [cytosol] + Phosphate [cytosol] + Protoheme [periplasm]

93. Na+/Propionate symporter (periplasm)
   Sodium [periplasm] + Propionate (n-C3:0) [periplasm] → Sodium [cytosol] + Propionate (n-C3:0) [cytosol]
   Genes: WP_055082085.1

94. L-Prolinylglycine (Pro-Gly) transport via ABC system (periplasm)
   ATP [cytosol] + H2O [cytosol] + L-Prolinylglycine [periplasm] → ADP [cytosol] + H+ [cytosol] + Phosphate [cytosol] + L-Prolinylglycine [cytosol]
   Genes: WP_055083372.1 and WP_055083668.1 and WP_055083720.1 and WP_055084498.1 and WP_055084810.1

95. L-proline reversible transport via proton symport (periplasm)
   H+ [periplasm] + L-Proline [periplasm] ⇌ H+ [cytosol] + L-Proline [cytosol]
   Genes: WP_055082451.1 or WP_055086272.1

96. Na+/Proline-L symporter (periplasm)
   Sodium [periplasm] + L-Proline [periplasm] → Sodium [cytosol] + L-Proline [cytosol]
   Genes: WP_055082085.1

97. D-ribose transport via ABC system (periplasm), EC 3.6.3.17
   ATP [cytosol] + H2O [cytosol] + D-Ribose [periplasm] → ADP [cytosol] + H+ [cytosol] + Phosphate [cytosol] + D-Ribose [cytosol]
   Genes: WP_055083506.1

98. Salmochelin S4 transport via ABC system periplasm
   ATP [cytosol] + H2O [cytosol] + Salmochelin-S4 [cytosol] → ADP [cytosol] + H+ [cytosol] + Phosphate [cytosol] + Salmochelin-S4 [periplasm]
   Genes: WP_055083270.1

99. L-serine reversible transport via proton symport (periplasm)
   H+ [periplasm] + L-Serine [periplasm] ⇌ H+ [cytosol] + L-Serine [cytosol]
   Genes: WP_055082458.1

100. L-serine via sodium symport (periplasm)
   Sodium [periplasm] + L-Serine [periplasm] → Sodium [cytosol] + L-Serine [cytosol]
   Genes: WP_055086466.1

101. Shikimate transport in via proton symport (periplasm)
   H+ [periplasm] + Shikimate [periplasm] → H+ [cytosol] + Shikimate [cytosol]
   Genes: WP_055084254.1

102. Uracil transport in via proton symport (periplasm)
   H+ [periplasm] + Uracil [periplasm] → H+ [cytosol] + Uracil [cytosol]
   Genes: WP_055084814.1

103. Arsenate reversible transport via symport (periplasm)
   H+ [periplasm] + Arsenate [periplasm] ⇌ Arsenate [cytosol] + H+ [cytosol]

104. Arsenate transporter via sodium antiport (periplasm)
   Arsenate [cytosol] + Sodium [periplasm] → Sodium [cytosol] + Arsenate [periplasm]
   Genes: WP_055081961.1

105. D-arabinose transport via proton symport (periplasm)
   H+ [periplasm] + D Arabinose [periplasm] → H+ [cytosol] + D Arabinose [cytosol]

106. D-arabinose transport via proton antiport (periplasm)
   H+ [periplasm] + D Arabinose [cytosol] → H+ [cytosol] + D Arabinose [periplasm]
   Genes: WP_055085510.1 or WP_055086142.1

107. Iron (II) transport via ABC system (GTP) (periplasm)
   GTP [cytosol] + H2O [cytosol] + Fe2+ [periplasm] → Fe2+ [cytosol] + GDP [cytosol] + H+ [cytosol] + Phosphate [cytosol]
   Genes: WP_055086386.1

108. Iron(II) transport out via antiport (periplasm)
   Fe2+ [cytosol] + H+ [periplasm] + Potassium [periplasm] → H+ [cytosol] + Potassium [cytosol] + Fe2+ [periplasm]

109. Glutathione export via ABC system (cytoplasm to periplasm)
   ATP [cytosol] + Reduced glutathione [cytosol] + H2O [cytosol] → ADP [cytosol] + H+ [cytosol] + Phosphate [cytosol] + Reduced glutathione [periplasm]

110. Reduced glutathione via ABC system (periplasm)
   ATP [cytosol] + H2O [cytosol] + Reduced glutathione [periplasm] → ADP [cytosol] + Reduced glutathione [cytosol] + H+ [cytosol] + Phosphate [cytosol]
   Genes: (WP_055083672.1 and WP_055083720.1 and WP_055084498.1 and WP_083482555.1) or (WP_055084498.1 and WP_055084500.1 and WP_055084792.1 and WP_083482555.1)

111. L-lysine transport in via proton symport (periplasm)
   H+ [periplasm] + L-Lysine [periplasm] → H+ [cytosol] + L-Lysine [cytosol]
   Genes: WP_055084238.1

112. L-lysine transport out via proton antiport (cytoplasm to periplasm)
   L-Lysine [cytosol] + H+ [periplasm] → H+ [cytosol] + L-Lysine [periplasm]
   Genes: WP_083482244.1

113. Melibiose transport in via symport (periplasm)
   H+ [periplasm] + Melibiose [periplasm] → H+ [cytosol] + Melibiose [cytosol]

114. Melibiose transport in via antiport (periplasm)
   Melibiose [cytosol] + H+ [periplasm] → H+ [cytosol] + Melibiose [periplasm]
   Genes: WP_055086142.1

115. L-threonine efflux transport via proton antiport (periplasm)
   L-Threonine [cytosol] + H+ [periplasm] → H+ [cytosol] + L-Threonine [periplasm]
   Genes: WP_083482536.1

116. L-threonine  via sodium symport (periplasm)
   Sodium [periplasm] + L-Threonine [periplasm] → Sodium [cytosol] + L-Threonine [cytosol]
   Genes: WP_055086466.1

Genes: WP_055082573.1, WP_055084223.1, WP_055084262.1, WP_055083979.1, WP_055083572.1, WP_055083372.1, WP_055083668.1, WP_055083720.1, WP_055084498.1, WP_055084810.1, WP_055083546.1, WP_083482337.1, WP_055086142.1, WP_083482244.1, WP_055081961.1, WP_055084555.1, WP_055084123.1, WP_055084749.1, WP_083482372.1, WP_055082857.1, WP_055086493.1, WP_055086272.1, WP_055085683.1, WP_055086167.1, WP_083482562.1, WP_055085510.1, WP_055082293.1, WP_055083817.1, WP_055086386.1, WP_055083808.1, WP_055084202.1, WP_055082878.1, WP_055082801.1, WP_055083672.1, WP_083482555.1, WP_055084500.1, WP_055084792.1, WP_055084238.1, WP_062628004.1, WP_055085560.1, WP_055085562.1, WP_055085564.1, WP_055085029.1, WP_055082085.1, WP_055082451.1, WP_055083506.1, WP_055083270.1, WP_055082458.1, WP_055086466.1, WP_055084254.1, WP_083482536.1, WP_055084814.1

Subsystem: Transport, Inner Membrane